Glycolate biosynthesis in Neptunomonas antarctica

Class: Organic acid metabolism. Proteins placed by automatic annotation (unreviewed entries).

Sub-pathway: glycolate from 2-phosphoglycolate
Step 1 of 1: phosphoglycolate phosphatase (EC 3.1.3.18). Genes: SAMN05421760_1011011 (A0A1N7JDX0)
  2-phosphoglycolate + H2O = glycolate + phosphate [RHEA:14369]
